Csa01g011380 targets
Camelina sativa, PlantRegMap

Method: promoter motif matches that lie in conserved elements or pass the FunTFBS conservation filter

Targets with a functional binding site (FunTFBS) (259):
CRF5, Csa00478s020, Csa00532s170, Csa00641s010, Csa01g002950, Csa01g003410, Csa01g004900, Csa01g011990, Csa01g015460, Csa01g017030, Csa01g017980, Csa01g018470, Csa01g023240, Csa01g023250, Csa01g025330, Csa01g027540, Csa01g029960, Csa01g030720, Csa01g041400, Csa01g041440, Csa02g006080, Csa02g008510, Csa02g022890, Csa02g044860, Csa02g047690,
Csa02g047700, Csa02g048980, Csa02g055300, Csa02g055410, Csa02g059310, Csa02g059790, Csa02g064490, Csa02g065100, Csa02g067700, Csa02g068050, Csa02g068460, Csa02g070230, Csa02g073610, Csa02g075700, Csa03g011310, Csa03g013120, Csa03g014180, Csa03g015550, Csa03g028950, Csa03g031130, Csa03g031950, Csa03g033750, Csa03g055240, Csa03g056860, Csa03g061580,
Csa04g007560, Csa04g028800, Csa04g029550, Csa04g030600, Csa04g047800, Csa04g053200, Csa04g055860, Csa05g002870, Csa05g011210, Csa05g018790, Csa05g018870, Csa05g021390, Csa05g029310, Csa05g035250, Csa05g052030, Csa05g080090, Csa05g080130, Csa05g092200, Csa06g006490, Csa06g012990, Csa06g013070, Csa06g019820, Csa06g020560, Csa06g037550, Csa06g047340,
Csa07g003050, Csa07g003800, Csa07g007420, Csa07g010970, Csa07g017520, Csa07g019260, Csa07g019670, Csa07g019700, Csa07g026650, Csa07g032530, Csa07g032550, Csa07g044550, Csa07g046550, Csa07g047030, Csa07g050400, Csa07g053240, Csa07g054790, Csa07g061560, Csa07g065830, Csa07g066070, Csa08g001540, Csa08g003020, Csa08g005000, Csa08g010120, Csa08g023890,
Csa08g035190, Csa08g035200, Csa08g044470, Csa08g050600, Csa08g056070, Csa08g056080, Csa08g056330, Csa08g061520, Csa08g063000, Csa09g005500, Csa09g005510, Csa09g011320, Csa09g041170, Csa09g048050, Csa09g050820, Csa09g053170, Csa09g059570, Csa09g067570, Csa09g067860, Csa09g067910, Csa09g071700, Csa09g077160, Csa09g086260, Csa09g086270, Csa09g088960,
Csa09g096700, Csa10g003090, Csa10g008250, Csa10g009050, Csa10g009060, Csa10g016410, Csa10g030290, Csa10g043200, Csa10g046930, Csa11g009030, Csa11g009970, Csa11g010090, Csa11g017890, Csa11g019360, Csa11g033210, Csa11g034640, Csa11g052050, Csa11g061450, Csa11g066180, Csa11g066360, Csa11g078670, Csa11g082520, Csa11g083760, Csa11g084540, Csa11g086060,
Csa11g094200, Csa11g094590, Csa11g097300, Csa12g002090, Csa12g002100, Csa12g005000, Csa12g007550, Csa12g009140, Csa12g009730, Csa12g011610, Csa12g025500, Csa12g044380, Csa12g053230, Csa12g055640, Csa12g061770, Csa12g082010, Csa13g001550, Csa13g007230, Csa13g018140, Csa13g022680, Csa13g024710, Csa13g053830, Csa14g025600, Csa14g025610, Csa14g032150,
Csa14g051510, Csa14g058910, Csa14g059250, Csa15g004980, Csa15g006010, Csa15g006020, Csa15g014630, Csa15g017250, Csa15g018610, Csa15g019930, Csa15g020500, Csa15g029420, Csa15g044490, Csa15g050380, Csa15g053010, Csa15g076830, Csa15g084290, Csa16g004490, Csa16g005490, Csa16g007230, Csa16g015920, Csa16g017870, Csa16g018620, Csa16g026990, Csa16g030880,
Csa16g032020, Csa16g035290, Csa16g038510, Csa16g041280, Csa16g043440, Csa16g043680, Csa16g044900, Csa16g046420, Csa16g047240, Csa16g048810, Csa16g052230, Csa16g055630, Csa16g055640, Csa17g010500, Csa17g014390, Csa17g026190, Csa17g026200, Csa17g034310, Csa17g035210, Csa17g037640, Csa17g043730, Csa17g083110, Csa17g088350, Csa17g091820, Csa18g014100,
Csa18g018770, Csa18g022490, Csa18g022500, Csa18g022980, Csa18g023700, Csa18g024080, Csa18g025550, Csa18g032020, Csa18g032680, Csa18g034830, Csa18g042540, Csa19g005830, Csa19g006320, Csa19g007350, Csa19g007400, Csa19g014340, Csa19g014350, Csa19g018500, Csa19g022150, Csa19g022650, Csa19g022970, Csa19g027050, Csa19g033890, Csa19g036590, Csa19g057870,
Csa20g002060, Csa20g006500, Csa20g011550, Csa20g017420, Csa20g017510, Csa20g017530, Csa20g021030, Csa20g026020, Csa20g080860
